Biotin biosynthesis in Crossiella CA-258035

Genome GCF_030064675.1 (Actinomycetota); 7 of 8 orthologous groups present.

- UbiE, Ubiquinone/menaquinone biosynthesis C-methylase UbiE/MenG (COG2226): N8J89_RS01055 (WP_283662508.1, 368 aa), N8J89_RS01830 (WP_283662627.1, 259 aa), N8J89_RS05350 (WP_252484173.1, 200 aa), N8J89_RS06235 (WP_283663399.1, 240 aa), N8J89_RS07330 (WP_283663581.1, 202 aa), N8J89_RS09655 (WP_283663989.1, 275 aa), N8J89_RS11380 (WP_283664301.1, 237 aa), N8J89_RS12985 (WP_283664592.1, 231 aa), N8J89_RS13345 (WP_283664658.1, 245 aa), N8J89_RS14355 (WP_283664842.1, 191 aa), N8J89_RS14905 (WP_283664939.1, 200 aa), N8J89_RS15715 (WP_283665086.1, 281 aa), N8J89_RS17885 (WP_283665494.1, 260 aa), N8J89_RS19590 (WP_283665819.1, 246 aa), N8J89_RS20170 (WP_283665928.1, 538 aa), N8J89_RS20300 (WP_283665953.1, 350 aa), N8J89_RS20870 (WP_283658671.1, 214 aa), N8J89_RS21205 (WP_283658729.1, 252 aa), N8J89_RS21580 (WP_283658800.1, 219 aa), N8J89_RS23865 (WP_283659225.1, 338 aa), N8J89_RS25750 (WP_283659585.1, 284 aa), N8J89_RS26380 (WP_283659704.1, 241 aa), N8J89_RS26565 (WP_283659734.1, 243 aa), N8J89_RS26715 (WP_283659763.1, 270 aa), N8J89_RS26755 (WP_283659770.1, 254 aa), N8J89_RS27335 (WP_283659874.1, 267 aa), N8J89_RS28085 (WP_283660011.1, 1811 aa), N8J89_RS28370 (WP_283660061.1, 607 aa), N8J89_RS28375 (WP_283660062.1, 341 aa), N8J89_RS28410 (WP_283660069.1, 254 aa), N8J89_RS30255 (WP_283660403.1, 282 aa), N8J89_RS31090 (WP_283660556.1, 294 aa), N8J89_RS32230 (WP_283660759.1, 224 aa), N8J89_RS33750 (WP_283661022.1, 241 aa), N8J89_RS34720 (WP_283661175.1, 316 aa), N8J89_RS38900 (WP_283661863.1, 227 aa), N8J89_RS39855 (WP_283662027.1, 236 aa), N8J89_RS40720 (WP_283662178.1, 245 aa)
- CypX, Cytochrome P450 (COG2124; EC 1.14.14.46): N8J89_RS00560 (WP_283666042.1, 397 aa), N8J89_RS03060 (WP_283662837.1, 394 aa), N8J89_RS05325 (WP_283663235.1, 409 aa), N8J89_RS05875 (WP_283663332.1, 430 aa), N8J89_RS07195 (WP_283663559.1, 400 aa), N8J89_RS07200 (WP_283663560.1, 406 aa), N8J89_RS10105 (WP_283664067.1, 412 aa), N8J89_RS11370 (WP_283664299.1, 392 aa), N8J89_RS11620 (WP_283664346.1, 439 aa), N8J89_RS11630 (WP_283664348.1, 366 aa), N8J89_RS13150 (WP_283664624.1, 407 aa), N8J89_RS13670 (WP_283664717.1, 425 aa), N8J89_RS13880 (WP_283664758.1, 409 aa), N8J89_RS13900 (WP_283664762.1, 401 aa), N8J89_RS14210 (WP_283664814.1, 410 aa), N8J89_RS14650 (WP_283666163.1, 426 aa), N8J89_RS15005 (WP_283664956.1, 1046 aa), N8J89_RS15540 (WP_283665058.1, 433 aa), N8J89_RS17095 (WP_283665344.1, 403 aa), N8J89_RS18230 (WP_283665560.1, 403 aa), N8J89_RS18550 (WP_283665621.1, 396 aa), N8J89_RS18560 (WP_283665623.1, 396 aa), N8J89_RS18565 (WP_283665624.1, 385 aa), N8J89_RS18580 (WP_283665627.1, 410 aa), N8J89_RS18600 (WP_283665631.1, 439 aa), N8J89_RS19300 (WP_283665765.1, 399 aa), N8J89_RS19370 (WP_283665778.1, 419 aa), N8J89_RS19985 (WP_283665894.1, 395 aa), N8J89_RS20835 (WP_283658664.1, 399 aa), N8J89_RS22160 (WP_283658904.1, 436 aa), N8J89_RS22590 (WP_283658984.1, 437 aa), N8J89_RS22845 (WP_283659035.1, 392 aa), N8J89_RS23855 (WP_283659223.1, 401 aa), N8J89_RS25360 (WP_283659510.1, 403 aa), N8J89_RS26185 (WP_283659667.1, 409 aa), N8J89_RS26300 (WP_283659688.1, 394 aa), N8J89_RS26600 (WP_283659741.1, 403 aa), N8J89_RS28245 (WP_283660039.1, 220 aa), N8J89_RS29845 (WP_283660328.1, 410 aa), N8J89_RS30615 (WP_283660466.1, 404 aa), N8J89_RS30890 (WP_283660519.1, 402 aa), N8J89_RS31310 (WP_283660595.1, 412 aa), N8J89_RS31375 (WP_283660606.1, 383 aa), N8J89_RS32290 (WP_283660770.1, 425 aa), N8J89_RS33340 (WP_283660950.1, 409 aa), N8J89_RS35720 (WP_283661350.1, 444 aa), N8J89_RS35755 (WP_283661357.1, 395 aa), N8J89_RS35875 (WP_283661380.1, 400 aa), N8J89_RS35990 (WP_283661397.1, 404 aa), N8J89_RS36310 (WP_283661452.1, 423 aa), N8J89_RS36315 (WP_283661453.1, 420 aa), N8J89_RS40595 (WP_283662156.1, 438 aa)
- BioF, 7-keto-8-aminopelargonate synthetase (COG0156; EC 2.3.1.47): N8J89_RS00510 (WP_283662419.1, 369 aa), N8J89_RS05335 (WP_283663237.1, 409 aa), N8J89_RS31050 (WP_283660549.1, 394 aa), N8J89_RS33345 (WP_283660951.1, 387 aa)
- BioA, Adenosylmethionine-8-amino-7-oxononanoate aminotransferase (COG0161; EC 2.6.1.62): N8J89_RS10125 (WP_283664071.1, 425 aa)
- BioD, Dethiobiotin synthetase (COG0132; EC 6.3.3.3): N8J89_RS10130 (WP_283664072.1, 239 aa)
- BioB, Biotin synthase (COG0502; EC 2.8.1.6): N8J89_RS10140 (WP_283664074.1, 346 aa)
- BirA2, Biotin-protein ligase (COG0340; EC 6.3.4.15): N8J89_RS04475 (WP_283663085.1, 293 aa)
Not found in this genome: BioW (COG1424)
